Organism: Anthoceros agrestis
Source: MapMan bin assignment (PLAZA 5.0)

Genes assigned to this bin (1):
- AagrBONN_evm.TU.Sc2ySwM_228.196

MapMan bin: Cellular respiration > oxidative phosphorylation > cytochrome c oxidase complex > accessory assembly components > component COX17
Identifier: 2.4.5.2.5
Parent bin: Cellular respiration > oxidative phosphorylation > cytochrome c oxidase complex > accessory assembly components
